Organism: Pandoraea anhela. Proteins placed by automatic annotation (unreviewed entries).

Member: long-chain-acyl-CoA dehydrogenase (EC 1.3.8.8); medium-chain acyl-CoA dehydrogenase (EC 1.3.8.7). Genes: PAN31108_00318 (A0A5E4RQY5)
  a long-chain 2,3-saturated fatty acyl-CoA + oxidized [electron-transfer flavoprotein] + H(+) = a long-chain (2E)-enoyl-CoA + reduced [electron-transfer flavoprotein] [RHEA:17721]
  a medium-chain 2,3-saturated fatty acyl-CoA + oxidized [electron-transfer flavoprotein] + H(+) = a medium-chain (2E)-enoyl-CoA + reduced [electron-transfer flavoprotein] [RHEA:14477]
Member: 3-hydroxyacyl-CoA dehydrogenase (EC 1.1.1.35). Genes: PAN31108_00287 (A0A5E4RMJ5), PAN31108_03520 (A0A5E4WV65)
  a (3S)-3-hydroxyacyl-CoA + NAD(+) = a 3-oxoacyl-CoA + NADH + H(+) [RHEA:22432]

Pathway: fatty acid beta-oxidation (lipid metabolism) in Pandoraea anhela.
